Pathway: Allograft rejection - Piliocolobus tephrosceles (Ugandan red Colobus)
KEGG pathway pteh05330
Organism: Piliocolobus tephrosceles (Ugandan red Colobus) (Eukaryotes > Animals > Mammals > Primates)
Projected from a reference pathway through KEGG orthologs, so not all of it need apply to this organism.
Class: Human Diseases > Immune disease

Allograft rejection is the consequence of the recipient's alloimmune response to nonself antigens expressed by donor tissues. After transplantation of organ allografts, there are two pathways of antigen presentation. In the direct pathway, recipient T cells react to intact allogeneic MHC molecules expressed on the surface of donor cells. This pathway would activate host CD4 or CD8 T cells. In contrast, donor MHC molecules (and all other proteins) shed from the graft can be taken up by host APCs and presented to recipient T cells in the context of self-MHC molecules - the indirect pathway. Such presentation activates predominantly CD4 T cells. A direct cytotoxic T-cell attack on graft cells can be made only by T cells that recognize the graft MHC molecules directly. Nontheless, T cells with indirect allospecificity can contribute to graft rejection by activating macrophages, which cause tissue injury and fibrosis, and are also likely to be important in the development of an alloantibody response to graft.

Interactions and regulation (reference wiring, genes placed by orthology):
- 111525936 [MHC1] group (111525936 [MHC1], 111527830 [MHC1], 111527873 [MHC1], 111531230 [MHC1], 111532532 [MHC1], 111532737 [MHC1], 111533914 [MHC1], 111534256 [MHC1], 111534983 [MHC1], 113220632 [MHC1]) activates 113223191 [TRBV] group (113223191 [TRBV], 113223192 [TRBV], 113223196 [TRBV], 113223197 [TRBV], 113223207 [TRBV], 113223208 [TRBV], 113223211 [TRBV], 113223212 [TRBV]).
- CD80/CD86 activates CD28.
- FASLG activates FAS.
- 111528117 [MHC2] group (111528117 [MHC2], 111528118 [MHC2], 111528121 [MHC2], 111528969 [MHC2], 111531072 [MHC2], 111531076 [MHC2], 111533291 [MHC2], 111534655 [MHC2], 111534740 [MHC2], 111535151 [MHC2], 111535152 [MHC2], 111535153 [MHC2], 111535155 [MHC2], 111535157 [MHC2], 111542902 [MHC2], 111542904 [MHC2]) activates 113223191 [TRBV] group.
- CD40LG activates CD40.

Genes:
- GZMB (111552883): granzyme B [K01353; EC 3.4.21.79]
- TNF (111523940): tumor necrosis factor [K03156]
- CD40 (111530033): tumor necrosis factor receptor superfamily member 5 isoform X1 [K03160]
- CD40LG (111531588): CD40 ligand [K03161]
- FASLG (111539343): tumor necrosis factor ligand superfamily member 6 [K04389]
- FAS (111551313): tumor necrosis factor receptor superfamily member 6 isoform X1 [K04390]
- IFNG (111528616): interferon gamma [K04687]
- IL12A (111550126): interleukin-12 subunit alpha [K05406]
- CD80 (111543789): T-lymphocyte activation antigen CD80 isoform X1 [K05412]
- CD86 (111544134): T-lymphocyte activation antigen CD86 isoform X1 [K05413]
- IL12B (111547191): interleukin-12 subunit beta [K05425]
- IL5 (111529520): interleukin 5 [K05428]
- IL2 (111546287): interleukin-2 [K05429]
- IL4 (111529515): interleukin-4 [K05430]
- IL10 (111522811): interleukin 10 [K05443]
- CD28 (111547516): T-cell-specific surface glycoprotein CD28 isoform X1 [K06470]
- 111525936: mamu class I histocompatibility antigen, alpha chain F [K06751]
- 111527830: patr class I histocompatibility antigen, alpha chain E [K06751]
- 111527873: uncharacterized protein LOC111527873 [K06751]
- 111531230: HLA class I histocompatibility antigen, B alpha chain-like [K06751]
- 111532532: HLA class I histocompatibility antigen, alpha chain G-like [K06751]
- 111532737: LOW QUALITY PROTEIN: patr class I histocompatibility antigen, B-2 alpha chain [K06751]
- 111533914: patr class I histocompatibility antigen, A-126 alpha chain isoform X1 [K06751]
- 111534256: saoe class I histocompatibility antigen, A alpha chain-like [K06751]
- 111534983: class I histocompatibility antigen, Gogo-C*0203 alpha chain-like [K06751]
- 113220632: saoe class I histocompatibility antigen, A alpha chain-like [K06751]
- 111528117: HLA class II histocompatibility antigen, DM beta chain [K06752]
- 111528118: HLA class II histocompatibility antigen, DM alpha chain isoform X1 [K06752]
- 111528121: HLA class II histocompatibility antigen, DO beta chain [K06752]
- 111528969: mamu class II histocompatibility antigen, DR alpha chain [K06752]
- 111531072: HLA class II histocompatibility antigen, DO alpha chain isoform X1 [K06752]
- 111531076: HLA class II histocompatibility antigen, DP beta 1 chain [K06752]
- 111533291: HLA class II histocompatibility antigen, DRB1-4 beta chain isoform X1 [K06752]
- 111534655: HLA class II histocompatibility antigen, DQ alpha 1 chain-like [K06752]
- 111534740: HLA class II histocompatibility antigen, DRB1-16 beta chain-like [K06752]
- 111535151: HLA class II histocompatibility antigen, DQ beta 1 chain isoform X1 [K06752]
- 111535152: HLA class II histocompatibility antigen, DQ alpha 2 chain [K06752]
- 111535153: HLA class II histocompatibility antigen, DRB1-4 beta chain [K06752]
- 111535155: HLA class II histocompatibility antigen, DRB1-9 beta chain [K06752]
- 111535157: LOW QUALITY PROTEIN: HLA class II histocompatibility antigen, DQ beta 1 chain [K06752]
- 111542902: HLA class II histocompatibility antigen, DP alpha 1 chain isoform X1 [K06752]
- 111542904: uncharacterized protein LOC111542904 [K06752]
- PRF1 (111537893): perforin-1 isoform X1 [K07818]
- 113223191: uncharacterized protein LOC113223191 [K10785]
- 113223192: uncharacterized protein LOC113223192 [K10785]
- 113223196: uncharacterized protein LOC113223196 [K10785]
- 113223197: uncharacterized protein LOC113223197 [K10785]
- 113223207: uncharacterized protein LOC113223207 [K10785]
- 113223208: uncharacterized protein LOC113223208 [K10785]
- 113223211: uncharacterized protein LOC113223211 [K10785]
- 113223212: uncharacterized protein LOC113223212 [K10785]
